Pathway: Cell adhesion molecules - Mus pahari (shrew mouse)
KEGG pathway mpah04514
Organism: Mus pahari (shrew mouse) (Eukaryotes > Animals > Mammals > Rodents)
The steps and any description are KEGG's general ones. This genome's genes are matched to them by orthology.
Class: Environmental Information Processing > Signaling molecules and interaction

Cell adhesion molecules (CAMs) are (glyco)proteins expressed on the cell surface and play a critical role in a wide array of biologic processes that include hemostasis, the immune response, inflammation, embryogenesis, and development of neuronal tissue. There are four main groups: the integrin family, the immunoglobulin superfamily, selectins, and cadherins. Membrane proteins that mediate immune cell–cell interactions fall into different categories, namely those involved in antigen recognition, costimulation and cellular adhesion. Furthermore cell-cell adhesions are important for brain morphology and highly coordinated brain functions such as memory and learning. During early development of the nervous system, neurons elongate their axons towards their targets and establish and maintain synapses through formation of cell-cell adhesions. Cell-cell adhesions also underpin axon-axon contacts and link neurons with supporting schwann cells and oligodendrocytes.

## Interactions and regulation (reference wiring, genes placed by orthology)
- Key: -> activation, -| inhibition, => induced expression, =| repressed expression, --- binding, -+- dissociation, ..> indirect effect, -/- lost interaction, ... state change.
- Cldn4 group (Cldn4, Cldn3, Cldn15, Cldn34, Cldn2, Cldn12, Cldn11, Cldn19, Cldn10, Cldn25, Cldn18, Cldn1, Cldn5, Cldn16, Cldn8, Cldn14, Cldn17, Cldn7, Cldn23, Cldn20, Cldn6, Cldn9, 110313198 [CLDN], 110313250 [CLDN], 110313291 [CLDN], 110314553 [CLDN], 110337128 [CLDN]) --- Cldn4 group
- Ocln --- Ocln
- F11r --- F11r; the complex of Itgb2/110330040 [ITGB2] + Itgal
- the complex of Itgb2/110330040 [ITGB2] + Itgal -> Icam1
- Nectin3 --- Nectin1
- Cd80 -> Cd28; Ctla4; Cd274
- Cd86 -> Cd28; Ctla4
- Icoslg -> Icos; Cd28; Ctla4
- Vsir -> Igsf11
- Cd274 -> Cd80
- 110314674 [MHC1] group (110314674 [MHC1], 110314692 [MHC1], 110314816 [MHC1], 110314822 [MHC1], 110314930 [MHC1], 110314994 [MHC1], 110315033 [MHC1], 110315071 [MHC1], 110315143 [MHC1], 110315275 [MHC1], 110315312 [MHC1], 110315373 [MHC1], 110315457 [MHC1], 110315468 [MHC1], 110315518 [MHC1], 110335754 [MHC1], 110335755 [MHC1], 110335756 [MHC1], 110335839 [MHC1], 110335840 [MHC1], 110335841 [MHC1], 110335989 [MHC1], 110336005 [MHC1], 110336006 [MHC1], 110336017 [MHC1], 110336104 [MHC1]) -> Cd8a/Cd8b; 110316786 [TRBV]
- Icam1/Icam2 -> the complex of Itgb2/110330040 [ITGB2] + Itgal
- F11r --- Jam2; Jam3
- Jam3 --- Jam2; Jam3
- Jam2 --- Jam2; Jam3
- Esam --- Esam
- Cdh5 --- Cdh5
- Icam2 --- the complex of Itgb2/110330040 [ITGB2] + Itgal; the complex of Itgb2/110330040 [ITGB2] + Itgam
- the complex of Itgb2/110330040 [ITGB2] + Itgam -> Icam1
- Jam3 --- the complex of Itgb2/110330040 [ITGB2] + Itgam
- Cdh2 -> Cdh2
- L1cam --- Ncam1/Ncam2; L1cam
- Ncam1/Ncam2 --- Ncam1/Ncam2
- Cadm1 --- Cadm1
- Negr1 --- Negr1
- Nfasc --- the complex of Cntnap1 + Cntn1
- Cntn2 --- the complex of Cntnap2 + Cntn2
- Nectin1 -> Nectin1
- Cdh1 -> Cdh1
- 110335433 [MHC2] group (110335433 [MHC2], 110335519 [MHC2], 110335565 [MHC2], 110335584 [MHC2], 110335630 [MHC2], 110335686 [MHC2], 110335782 [MHC2], 110335853 [MHC2], 110335947 [MHC2]) -> Cd4; 110316786 [TRBV]
- Cd274 -> Pdcd1
- Cd40 --- Cd40lg
- Nectin2 -> Cd226; Tigit
- Nectin3 -> Tigit
- Pecam1 --- Pecam1
- Cd99l2 --- Cd99l2
- the complex of Itga9 + Itgb1 -> Vcam1
- Vcam1 --- the complex of Itgb7 + Itga4
- Jam2 --- the complex of Itgb1 + Itga4
- the complex of Itgb1 + Itga4 -> Vcam1
- Lrrc4c -> Ntng1
- Lrrc4 -> Ntng2
- Lrrc4b -> Ptprf
- Mpz --- Mpz
- Mag --- Mag
- Cdh1 --- Cdh1
- Cdh2 --- Cdh2
- Pdcd1lg2 -> Pdcd1
- Alcam --- Cd6
- Cd40lg -> Cd40
- Cd28 -> Cd80
- Jam3 --- the complex of Itgb2/110330040 [ITGB2] + Itgam
- Selp --- Selplg
- Selplg -> Selp; Sele
- Sele --- Glg1
- 110335249 [GLYCAM1] --- Sell
- Sell --- Madcam1
- Madcam1 --- the complex of Itgb7 + Itga4
- Cd34 --- Sell
- Nrxn3/Nrxn2/Nrxn1 -> Nlgn3/Nlgn1/Nlgn2
- Ptprs --- Slitrk1 group (Slitrk1, Slitrk2, Slitrk4, Slitrk5, Slitrk6)
- Ptprd --- Slitrk3
- Nectin2 --- Nectin3
- the complex of Itgb2/110330040 [ITGB2] + Itgal -> Cd226; Icam1/Icam2
- Icam1/Icam2 -> the complex of Itgb2/110330040 [ITGB2] + Itgal
- Icam1/Icam2 --- the complex of Itgb2/110330040 [ITGB2] + Itgal
- Icam2 --- the complex of Itgb2/110330040 [ITGB2] + Itgal
- Pecam1 -> Pecam1
- Cntn1 -> Nrcam
- Ncam1/Ncam2 -> Ncam1/Ncam2
- Cadm3 --- Cadm3
- Ptprm --- Ptprm
- Nfasc --- the complex of Cntnap1 + Cntn1
- Cdh3 --- Cdh3
- Ptprc --- Cd22
- Spn --- Siglec1
- Icam1/Icam2 --- the complex of Itgb2/110330040 [ITGB2] + Itgal
- Jaml --- Cxadr
- L1cam -> L1cam
- Cntn2 --- Cntn2; L1cam
- Cntn2 --- the complex of Cntnap2 + Cntn2
- Cdh4 -> Cdh4
- Cdh15 --- Cdh15

## Genes
- Spn (110312788): leukosialin [K06477]
- Cldn4 (110312976): claudin-4 [K06087]
- Cldn3 (110312980): claudin-3 [K06087]
- Selplg (110313083): P-selectin glycoprotein ligand 1 isoform X1 [K06544]
- Cldn15 (110313087): claudin-15 [K06087]
- 110313198: claudin-13-like [K06087]
- 110313250: claudin-34-like [K06087]
- 110313291: claudin-34-like [K06087]
- Cldn34 (110313292): claudin-34 [K06087]
- Nlgn3 (110313442): neuroligin-3 isoform X1 [K07378]
- L1cam (110313446): neural cell adhesion molecule L1 isoform X1 [K06550]
- Slitrk2 (110313513): SLIT and NTRK-like protein 2 [K25833]
- Slitrk4 (110313873): SLIT and NTRK-like protein 4 [K25835]
- Cd99l2 (110313902): CD99 antigen-like protein 2 isoform X1 [K06520]
- Cd40lg (110314146): CD40 ligand [K03161]
- Cldn2 (110314217): claudin-2 [K06087]
- 110314553: claudin-34-like [K06087]
- 110314674: MHC class I antigen [K06751]
- 110314692: MHC class I antigen [K06751]
- 110314816: MHC class I antigen [K06751]
- 110314822: MHC class I antigen [K06751]
- 110314930: MHC class I antigen [K06751]
- 110314994: MHC class I antigen [K06751]
- 110315033: MHC class I antigen [K06751]
- 110315071: MHC class I antigen [K06751]
- 110315143: MHC class I antigen [K06751]
- 110315275: MHC class I antigen [K06751]
- 110315312: MHC class I antigen [K06751]
- 110315373: MHC class I antigen [K06751]
- 110315457: MHC class I antigen [K06751]
- 110315468: MHC class I antigen [K06751]
- 110315518: MHC class I antigen [K06751]
- Lrrc4 (110316627): leucine-rich repeat-containing protein 4 [K16351]
- Cldn12 (110316712): claudin-12 [K06087]
- 110316786: uncharacterized protein LOC110316786 [K10785]
- Cntnap2 (110316798): contactin-associated protein-like 2 [K07380]
- Cd8b (110316834): T-cell surface glycoprotein CD8 beta chain [K06459]
- Cd4 (110317139): T-cell surface glycoprotein CD4 isoform X1 [K06454]
- Cd8a (110317311): T-cell surface glycoprotein CD8 alpha chain [K06458]
- Itga6 (110317477): integrin alpha-6 isoform X1 [K06485]
- Cdh4 (110317778): cadherin-4 isoform X1 [K06797]
- Itga8 (110317810): integrin alpha-8 isoform X1 [K06584]
- Itga4 (110317910): integrin alpha-4 [K06483]
- Ntng2 (110318092): netrin-G2 isoform X1 [K16359]
- Itgav (110318229): integrin alpha-V isoform X1 [K06487]
- Sdc4 (110318807): syndecan-4 [K16338]
- Cd40 (110318846): tumor necrosis factor receptor superfamily member 5 isoform X1 [K03160]
- Lrrc4c (110318921): leucine-rich repeat-containing protein 4C [K07523]
- Siglec1 (110319037): sialoadhesin [K06548]
- Ntng1 (110319931): netrin-G1 isoform X1 [K07522]
- Vcam1 (110319965): vascular cell adhesion protein 1 isoform X1 [K06527]
- Nlgn1 (110320059): neuroligin-1 isoform X1 [K07378]
- Negr1 (110320074): neuronal growth regulator 1 isoform X1 [K06775]
- Slitrk3 (110320256): SLIT and NTRK-like protein 3 [K25834]
- Cldn11 (110320316): claudin-11 [K06087]
- Cd2 (110320578): T-cell surface antigen CD2 [K06449]
- Vtcn1 (110320616): V-set domain-containing T-cell activation inhibitor 1 [K06747]
- Icos (110321146): inducible T-cell costimulator [K06713]
- Cntn2 (110321338): contactin-2 [K06760]
- Ptprc (110321703): receptor-type tyrosine-protein phosphatase C isoform X1 [K06478; EC 3.1.3.48]
- Cd34 (110321750): hematopoietic progenitor cell antigen CD34 [K06474]
- Mag (110321770): myelin-associated glycoprotein isoform X1 [K06771]
- Cadm3 (110321796): cell adhesion molecule 3 isoform X1 [K06780]
- Sell (110321853): L-selectin isoform X1 [K06495]
- Mpz (110321906): myelin protein P0 [K06770]
- Selp (110322112): P-selectin [K06496]
- F11r (110322186): junctional adhesion molecule A [K06089]
- Ctla4 (110322369): cytotoxic T-lymphocyte protein 4 isoform X1 [K06538]
- Pdcd1 (110322459): programmed cell death protein 1 [K06744]
- Cd28 (110322470): T-cell-specific surface glycoprotein CD28 [K06470]
- Nfasc (110322514): neurofascin isoform X1 [K06757]
- Sele (110322592): E-selectin [K06494]
- Ptprf (110322814): receptor-type tyrosine-protein phosphatase F isoform X1 [K05695; EC 3.1.3.48]
- Ptprd (110322959): receptor-type tyrosine-protein phosphatase delta [K06777; EC 3.1.3.48]
- Sdc3 (110323105): syndecan-3 [K16337]
- Cldn19 (110323517): claudin-19 [K06087]
- Sdc1 (110324352): syndecan-1 isoform X1 [K06257]
- Itgb8 (110324417): integrin beta-8 isoform X1 [K06591]
- Nrcam (110324782): neuronal cell adhesion molecule isoform X1 [K06756]
- Nrxn3 (110324936): neurexin 3 isoform X1 [K07377]
- Slitrk6 (110325501): SLIT and NTRK-like protein 6 [K25837]
- Slitrk1 (110325560): SLIT and NTRK-like protein 1 [K25832]
- Slitrk5 (110325625): SLIT and NTRK-like protein 5 isoform X1 [K25836]
- Cldn10 (110325649): claudin-10 isoform X1 [K06087]
- Vsir (110326585): V-type immunoglobulin domain-containing suppressor of T-cell activation [K23268]
- Itgb2 (110326926): integrin beta-2 [K06464]
- Madcam1 (110326961): mucosal addressin cell adhesion molecule 1 isoform X1 [K06779]
- Icoslg (110327093): ICOS ligand [K06710]
- Cldn25 (110327149): putative claudin-25 [K06087]
- Ncam1 (110327227): neural cell adhesion molecule 1 isoform X1 [K06491]
- Icam1 (110327515): intercellular adhesion molecule 1 [K06490]
- Itgam (110327528): integrin alpha-M isoform X1 [K06461]
- Cd6 (110327622): T-cell differentiation antigen CD6 isoform X1 [K06456]
- Nectin1 (110327633): nectin-1 [K06081]
- Jam3 (110327722): junctional adhesion molecule C [K06785]
- Lrrc4b (110327828): leucine-rich repeat-containing protein 4B [K16360]
- Itga9 (110327901): integrin alpha-9 isoform X1 [K06585]
- Cd276 (110327915): CD276 antigen [K06746]
- Esam (110327920): endothelial cell-selective adhesion molecule [K06787]
- Cldn18 (110328136): claudin-18 isoform X1 [K06087]
- Neo1 (110328212): neogenin isoform X1 [K06766]
- Jaml (110328504): junctional adhesion molecule-like [K28137]
- Cadm1 (110328543): cell adhesion molecule 1 isoform X1 [K06781]
- Nrxn2 (110328701): neurexin-2-beta isoform X1 [K07377]
- Vcan (110328863): versican core protein isoform X1 [K06793]
- Ocln (110329108): occludin [K06088]
- Tigit (110329383): T-cell immunoreceptor with Ig and ITIM domains [K16350]
- Cxadr (110329508): coxsackievirus and adenovirus receptor isoform X1 [K06788]
- Alcam (110329549): CD166 antigen isoform X1 [K06547]
- Cldn1 (110329625): claudin-1 [K06087]
- Ncam2 (110329638): neural cell adhesion molecule 2 isoform X1 [K06491]
- Cd22 (110329687): B-cell receptor CD22 [K06467]
- Cldn5 (110329722): claudin-5 [K06087]
- Jam2 (110329778): junctional adhesion molecule B [K06735]
- Igsf11 (110329780): immunoglobulin superfamily member 11 [K06791]
- Nectin3 (110329804): nectin-3 isoform X1 [K06592]
- Cd80 (110329945): T-lymphocyte activation antigen CD80 [K05412]
- Cldn16 (110329976): claudin-16 [K06087]
- 110330040: LOW QUALITY PROTEIN: integrin beta-2-like protein [K06464]
- Cd86 (110330066): T-lymphocyte activation antigen CD86 [K05413]
- Cldn8 (110330072): claudin-8 [K06087]
- Cldn14 (110330109): claudin-14 [K06087]
- Cldn17 (110330140): claudin-17 [K06087]
- Nlgn2 (110331101): neuroligin-2 isoform X1 [K07378]
- Pecam1 (110331583): platelet endothelial cell adhesion molecule isoform X1 [K06471]
- Cntnap1 (110331961): contactin-associated protein 1 [K07379]
- Cldn7 (110332203): claudin-7 [K06087]
- Pdcd1lg2 (110332215): programmed cell death 1 ligand 2 [K06708]
- Icam2 (110332367): intercellular adhesion molecule 2 [K06523]
- Cdh2 (110332848): cadherin-2 isoform X1 [K06736]
- Cd226 (110333295): CD226 antigen isoform X1 [K06567]
- Itgb7 (110334491): integrin beta-7 [K06590]
- Cntn1 (110334620): contactin-1 [K06759]
- Sdc2 (110334725): syndecan-2 [K16336]
- 110335249: glycosylation dependent cell adhesion molecule 1 [K06815]
- Ptprs (110335389): receptor-type tyrosine-protein phosphatase S isoform X1 [K06778; EC 3.1.3.48]
- 110335433: MHC class II antigen [K06752]
- 110335519: MHC class II antigen [K06752]
- 110335565: MHC class II antigen [K06752]
- 110335584: MHC class II antigen [K06752]
- Nrxn1 (110335619): neurexin-1 isoform X1 [K07377]
- 110335630: MHC class II antigen [K06752]
- 110335686: MHC class II antigen [K06752]
- 110335754: MHC class I antigen [K06751]
- 110335755: MHC class I antigen [K06751]
- 110335756: MHC class I antigen [K06751]
- 110335782: MHC class II antigen [K06752]
- 110335839: MHC class I antigen [K06751]
- 110335840: MHC class I antigen [K06751]
- 110335841: MHC class I antigen [K06751]
- 110335853: MHC class II antigen [K06752]
- 110335947: MHC class II antigen [K06752]
- 110335989: MHC class I antigen [K06751]
- 110336005: MHC class I antigen [K06751]
- 110336006: MHC class I antigen [K06751]
- 110336017: MHC class I antigen [K06751]
- Ptprm (110336078): receptor-type tyrosine-protein phosphatase mu isoform X1 [K05693; EC 3.1.3.48]
- 110336104: MHC class I antigen [K06751]
- Nectin2 (110336368): nectin-2 isoform X1 [K06531]
- Cldn23 (110337052): claudin-23 [K06087]
- 110337128: claudin-22 [K06087]
- Itgb1 (110337225): integrin beta-1 isoform X1 [K05719]
- Glg1 (110337287): Golgi apparatus protein 1 isoform X1 [K06816]
- Cdh3 (110337298): cadherin-3 isoform X1 [K06796]
- Cdh5 (110337332): cadherin-5 [K06533]
- Cdh1 (110337432): cadherin-1 isoform X1 [K05689]
- Cdh15 (110337562): cadherin-15 [K06809]
- Cldn20 (110338212): claudin-20 [K06087]
- Cldn6 (110338251): claudin-6 [K06087]
- Cd274 (110338267): programmed cell death 1 ligand 1 [K06745]
- Cldn9 (110338269): claudin-9 [K06087]
- Itgal (110338926): integrin alpha-L isoform X1 [K05718]

## Related pathways
- Adherens junction; Tight junction; Complement and coagulation cascades; T cell receptor signaling pathway; Leukocyte transendothelial migration
